Clusters of the STRING functional association network
Organism: Bombyx mori

Regulation of glial cell differentiation, and Synaptonemal complex assembly: H9IT75_BOMMO, H9ITH7_BOMMO, H9J9I9_BOMMO, H9JE55_BOMMO, H9JWC4_BOMMO
Mixed, incl. Cdc42 protein signal transduction, and O-acetyltransferase activity: H9IUL0_BOMMO, H9JA29_BOMMO, H9JMN3_BOMMO, H9JMN4_BOMMO, H9JQY5_BOMMO, H9JRG9_BOMMO
O-linked glycosylation, and Pre-NOTCH Expression and Processing: H9IS52_BOMMO, H9ITZ8_BOMMO, H9IU03_BOMMO, H9IUY4_BOMMO, H9IV10_BOMMO, H9IV11_BOMMO, H9IVT4_BOMMO, H9IW03_BOMMO, H9IW04_BOMMO, H9IXC3_BOMMO, H9IXI5_BOMMO, H9IYH7_BOMMO, Adamts-1, H9IYZ0_BOMMO, H9IZB9_BOMMO, H9IZG0_BOMMO, H9J058_BOMMO, H9J1F7_BOMMO, H9J2D5_BOMMO, H9J2D6_BOMMO, H9J2M6_BOMMO, H9J475_BOMMO, H9J4C4_BOMMO, H9J4C5_BOMMO, Adamts-like, H9J4Y7_BOMMO, H9J6I7_BOMMO, H9J6Y7_BOMMO, H9J6Y8_BOMMO, H9J796_BOMMO, Pofut1, H9J931_BOMMO, H9JAY7_BOMMO, H9JAY8_BOMMO, H9JDA4_BOMMO, H9JDV0_BOMMO, H9JH98_BOMMO, H9JHA7_BOMMO, H9JHF2_BOMMO, H9JJW1_BOMMO, H9JL64_BOMMO, H9JLN5_BOMMO, GalNAc-T, H9JMM6_BOMMO, H9JMR3_BOMMO, H9JNF3_BOMMO, H9JRR2_BOMMO, H9JT36_BOMMO, H9JT37_BOMMO, H9JWQ3_BOMMO, H9JWQ4_BOMMO, H9JWQ5_BOMMO, H9JX65_BOMMO, H9JYD6_BOMMO, pofut2
Mixed, incl. O-glycosylation of TSR domain-containing proteins, and Pre-NOTCH Expression and Processing: H9IS52_BOMMO, H9ITZ8_BOMMO, H9IV10_BOMMO, H9IV11_BOMMO, H9IW03_BOMMO, H9IW04_BOMMO, H9IXC3_BOMMO, H9IXI5_BOMMO, H9IYH7_BOMMO, Adamts-1, H9IYZ0_BOMMO, H9IZB9_BOMMO, H9IZG0_BOMMO, H9J058_BOMMO, H9J1F7_BOMMO, H9J2D5_BOMMO, H9J2D6_BOMMO, H9J2M6_BOMMO, H9J475_BOMMO, H9J4C4_BOMMO, H9J4C5_BOMMO, Adamts-like, H9J4Y7_BOMMO, H9J6I7_BOMMO, H9J796_BOMMO, Pofut1, H9J931_BOMMO, H9JAY7_BOMMO, H9JAY8_BOMMO, H9JDA4_BOMMO, H9JDV0_BOMMO, H9JHF2_BOMMO, H9JJW1_BOMMO, H9JL64_BOMMO, H9JLN5_BOMMO, H9JMM6_BOMMO, H9JMR3_BOMMO, H9JNF3_BOMMO, H9JRR2_BOMMO, H9JT36_BOMMO, H9JT37_BOMMO, H9JWQ3_BOMMO, H9JWQ4_BOMMO, H9JWQ5_BOMMO, pofut2
Mixed, incl. O-glycosylation of TSR domain-containing proteins, and Pre-NOTCH Expression and Processing: H9IS52_BOMMO, H9ITZ8_BOMMO, H9IV10_BOMMO, H9IV11_BOMMO, H9IW03_BOMMO, H9IW04_BOMMO, H9IXC3_BOMMO, H9IXI5_BOMMO, H9IYH7_BOMMO, Adamts-1, H9IYZ0_BOMMO, H9IZB9_BOMMO, H9IZG0_BOMMO, H9J058_BOMMO, H9J1F7_BOMMO, H9J2D5_BOMMO, H9J2D6_BOMMO, H9J475_BOMMO, H9J4Y7_BOMMO, H9J6I7_BOMMO, H9J796_BOMMO, Pofut1, H9J931_BOMMO, H9JAY7_BOMMO, H9JAY8_BOMMO, H9JDA4_BOMMO, H9JDV0_BOMMO, H9JHF2_BOMMO, H9JJW1_BOMMO, H9JL64_BOMMO, H9JLN5_BOMMO, H9JMM6_BOMMO, H9JMR3_BOMMO, H9JRR2_BOMMO, H9JT36_BOMMO, H9JT37_BOMMO, H9JWQ3_BOMMO, H9JWQ4_BOMMO, H9JWQ5_BOMMO, pofut2
O-glycosylation of TSR domain-containing proteins, and Pre-NOTCH Expression and Processing: H9IV10_BOMMO, H9IV11_BOMMO, H9IW03_BOMMO, H9IW04_BOMMO, H9IXC3_BOMMO, H9IXI5_BOMMO, H9IYH7_BOMMO, Adamts-1, H9IYZ0_BOMMO, H9J1F7_BOMMO, H9J2D5_BOMMO, H9J2D6_BOMMO, H9J6I7_BOMMO, Pofut1, H9JAY7_BOMMO, H9JAY8_BOMMO, H9JDA4_BOMMO, H9JDV0_BOMMO, H9JHF2_BOMMO, H9JL64_BOMMO, H9JLN5_BOMMO, H9JMM6_BOMMO, H9JT36_BOMMO, H9JT37_BOMMO, H9JWQ3_BOMMO, H9JWQ4_BOMMO, H9JWQ5_BOMMO, pofut2
O-glycosylation of TSR domain-containing proteins, and Pre-NOTCH Expression and Processing: H9IW03_BOMMO, H9IW04_BOMMO, H9IXC3_BOMMO, H9IXI5_BOMMO, Adamts-1, H9IYZ0_BOMMO, H9J2D5_BOMMO, H9J2D6_BOMMO, Pofut1, H9JAY7_BOMMO, H9JAY8_BOMMO, H9JDA4_BOMMO, H9JDV0_BOMMO, H9JL64_BOMMO, H9JLN5_BOMMO, H9JT36_BOMMO, H9JT37_BOMMO, H9JWQ3_BOMMO, H9JWQ4_BOMMO, H9JWQ5_BOMMO, pofut2
O-glycosylation of TSR domain-containing proteins: H9IXC3_BOMMO, Pofut1, H9JAY7_BOMMO, H9JAY8_BOMMO, H9JDA4_BOMMO, H9JL64_BOMMO, H9JLN5_BOMMO, H9JWQ3_BOMMO, H9JWQ4_BOMMO, H9JWQ5_BOMMO, pofut2
Fringe-like, and Spondin_N: H9IXC3_BOMMO, H9JAY7_BOMMO, H9JAY8_BOMMO, H9JL64_BOMMO, H9JLN5_BOMMO
Mixed, incl. RNA polymerase II transcription repressor complex, and Cohesin loading: H9IXI5_BOMMO, H9J2D5_BOMMO, H9J2D6_BOMMO, H9JDV0_BOMMO, H9JT36_BOMMO, H9JT37_BOMMO
Mixed, incl. MAM domain, meprin/A5/mu, and Extradiol aromatic ring-opening dioxygenase, DODA-type: H9ITZ8_BOMMO, H9J058_BOMMO, H9J4Y7_BOMMO, H9J796_BOMMO, H9J931_BOMMO, H9JJW1_BOMMO, H9JMR3_BOMMO, H9JRR2_BOMMO
Polypeptide N-acetylgalactosaminyltransferase activity: H9IU03_BOMMO, H9IUY4_BOMMO, H9IVT4_BOMMO, H9J6Y7_BOMMO, H9J6Y8_BOMMO, H9JH98_BOMMO, H9JHA7_BOMMO, GalNAc-T, H9JX65_BOMMO, H9JYD6_BOMMO
Mucin type O-glycan biosynthesis: H9IUY4_BOMMO, H9IVT4_BOMMO, GalNAc-T, H9JX65_BOMMO, H9JYD6_BOMMO
Lipase, and Positive regulation of actin filament-based movement: D2KMR4_BOMMO, H9IS84_BOMMO, H9IT32_BOMMO, H9IUE6_BOMMO, H9IW75_BOMMO, H9IW77_BOMMO, H9IXG4_BOMMO, H9IZI4_BOMMO, H9J0H0_BOMMO, H9J2C7_BOMMO, H9J2M9_BOMMO, H9J330_BOMMO, H9J333_BOMMO, H9J599_BOMMO, H9J5G6_BOMMO, H9J618_BOMMO, H9J6P5_BOMMO, H9J6Q4_BOMMO, H9JFT5_BOMMO, H9JGF1_BOMMO, H9JHG3_BOMMO, H9JHY8_BOMMO, H9JJ31_BOMMO, H9JJ41_BOMMO, H9JLK0_BOMMO, H9JM30_BOMMO, H9JM48_BOMMO, H9JM80_BOMMO, H9JP09_BOMMO, Serpin-27, H9JQ12_BOMMO, H9JQQ8_BOMMO, H9JQT9_BOMMO, H9JRX7_BOMMO, H9JRZ2_BOMMO, H9JRZ3_BOMMO, H9JW26_BOMMO, H9JWY8_BOMMO, Q2F644_BOMMO
Lipase, and Positive regulation of actin filament-based movement: D2KMR4_BOMMO, H9IT32_BOMMO, H9IUE6_BOMMO, H9IW75_BOMMO, H9IW77_BOMMO, H9IXG4_BOMMO, H9IZI4_BOMMO, H9J0H0_BOMMO, H9J2C7_BOMMO, H9J330_BOMMO, H9J333_BOMMO, H9J5G6_BOMMO, H9J618_BOMMO, H9J6P5_BOMMO, H9J6Q4_BOMMO, H9JFT5_BOMMO, H9JHG3_BOMMO, H9JHY8_BOMMO, H9JJ31_BOMMO, H9JJ41_BOMMO, H9JLK0_BOMMO, H9JM30_BOMMO, H9JM48_BOMMO, H9JM80_BOMMO, H9JP09_BOMMO, H9JQ12_BOMMO, H9JQQ8_BOMMO, H9JQT9_BOMMO, H9JRX7_BOMMO, H9JRZ2_BOMMO, H9JRZ3_BOMMO, H9JW26_BOMMO, H9JWY8_BOMMO, Q2F644_BOMMO
Lipase, and Putative serine esterase (DUF676): D2KMR4_BOMMO, H9IT32_BOMMO, H9IUE6_BOMMO, H9IW75_BOMMO, H9IW77_BOMMO, H9IXG4_BOMMO, H9IZI4_BOMMO, H9J0H0_BOMMO, H9J2C7_BOMMO, H9J330_BOMMO, H9J333_BOMMO, H9J5G6_BOMMO, H9J618_BOMMO, H9J6P5_BOMMO, H9J6Q4_BOMMO, H9JFT5_BOMMO, H9JHG3_BOMMO, H9JHY8_BOMMO, H9JLK0_BOMMO, H9JM30_BOMMO, H9JM48_BOMMO, H9JM80_BOMMO, H9JQ12_BOMMO, H9JQQ8_BOMMO, H9JQT9_BOMMO, H9JRX7_BOMMO, H9JW26_BOMMO, H9JWY8_BOMMO, Q2F644_BOMMO
Lipase, and Protein O-linked glycosylation via serine: H9IT32_BOMMO, H9IUE6_BOMMO, H9IW75_BOMMO, H9IW77_BOMMO, H9IXG4_BOMMO, H9IZI4_BOMMO, H9J0H0_BOMMO, H9J2C7_BOMMO, H9J330_BOMMO, H9J333_BOMMO, H9J5G6_BOMMO, H9J618_BOMMO, H9J6Q4_BOMMO, H9JHY8_BOMMO, H9JLK0_BOMMO, H9JM30_BOMMO, H9JM48_BOMMO, H9JM80_BOMMO, H9JQ12_BOMMO, H9JQQ8_BOMMO, H9JQT9_BOMMO, H9JW26_BOMMO, Q2F644_BOMMO
Lipase: H9IT32_BOMMO, H9IUE6_BOMMO, H9IXG4_BOMMO, H9IZI4_BOMMO, H9J0H0_BOMMO, H9J2C7_BOMMO, H9J330_BOMMO, H9J333_BOMMO, H9J5G6_BOMMO, H9J6Q4_BOMMO, H9JHY8_BOMMO, H9JM30_BOMMO, H9JM80_BOMMO, H9JQ12_BOMMO, H9JQQ8_BOMMO, H9JQT9_BOMMO, H9JW26_BOMMO, Q2F644_BOMMO
Lipase: H9IT32_BOMMO, H9IXG4_BOMMO, H9IZI4_BOMMO, H9J0H0_BOMMO, H9J2C7_BOMMO, H9J333_BOMMO, H9J5G6_BOMMO, H9J6Q4_BOMMO, H9JQ12_BOMMO, H9JQQ8_BOMMO
Lipase: H9IT32_BOMMO, H9IXG4_BOMMO, H9J2C7_BOMMO, H9J333_BOMMO, H9J6Q4_BOMMO
Prp19 complex, and mRNA Splicing - Major Pathway: H9IS88_BOMMO, H9ISE2_BOMMO, H9ISF9_BOMMO, H9IVG9_BOMMO, H9IW25_BOMMO, H9IW97_BOMMO, H9IY18_BOMMO, H9IYM9_BOMMO, H9IYZ6_BOMMO, H9IZV1_BOMMO, H9J002_BOMMO, H9J024_BOMMO, H9J060_BOMMO, H9J0V5_BOMMO, H9J0X4_BOMMO, H9J108_BOMMO, H9J1M7_BOMMO, H9J3S6_BOMMO, H9J621_BOMMO, H9J622_BOMMO, H9J8U7_BOMMO, H9J9K8_BOMMO, H9JA01_BOMMO, H9JB13_BOMMO, DnaJ-7, H9JEX6_BOMMO, H9JFA5_BOMMO, H9JG12_BOMMO, H9JHI0_BOMMO, H9JHW6_BOMMO, H9JHZ6_BOMMO, H9JJ77_BOMMO, H9JJN9_BOMMO, H9JL82_BOMMO, H9JLT6_BOMMO, H9JMQ5_BOMMO, H9JN71_BOMMO, H9JP62_BOMMO, H9JPM1_BOMMO, H9JRB1_BOMMO, H9JSJ7_BOMMO, H9JX09_BOMMO, Q2F698_BOMMO
Lipase: H9IUE6_BOMMO, H9J330_BOMMO, H9JHY8_BOMMO, H9JM30_BOMMO, H9JM80_BOMMO, H9JQT9_BOMMO, H9JW26_BOMMO, Q2F644_BOMMO
Mixed, incl. Prp19 complex, and U2-type spliceosomal complex: H9IS88_BOMMO, H9ISE2_BOMMO, H9ISF9_BOMMO, H9IVG9_BOMMO, H9IW25_BOMMO, H9IW97_BOMMO, H9IY18_BOMMO, H9IYM9_BOMMO, H9IYZ6_BOMMO, H9IZV1_BOMMO, H9J002_BOMMO, H9J024_BOMMO, H9J060_BOMMO, H9J0V5_BOMMO, H9J0X4_BOMMO, H9J108_BOMMO, H9J1M7_BOMMO, H9J621_BOMMO, H9J622_BOMMO, H9J8U7_BOMMO, H9J9K8_BOMMO, H9JA01_BOMMO, H9JB13_BOMMO, H9JEX6_BOMMO, H9JFA5_BOMMO, H9JG12_BOMMO, H9JHW6_BOMMO, H9JJN9_BOMMO, H9JLT6_BOMMO, H9JMQ5_BOMMO, H9JN71_BOMMO, H9JP62_BOMMO, H9JPM1_BOMMO, H9JRB1_BOMMO, H9JSJ7_BOMMO, H9JX09_BOMMO, Q2F698_BOMMO
Mixed, incl. Prp19 complex, and U2-type spliceosomal complex: H9IS88_BOMMO, H9ISF9_BOMMO, H9IVG9_BOMMO, H9IW97_BOMMO, H9IY18_BOMMO, H9IYM9_BOMMO, H9IYZ6_BOMMO, H9J002_BOMMO, H9J024_BOMMO, H9J060_BOMMO, H9J0V5_BOMMO, H9J0X4_BOMMO, H9J1M7_BOMMO, H9J621_BOMMO, H9J622_BOMMO, H9J8U7_BOMMO, H9J9K8_BOMMO, H9JA01_BOMMO, H9JB13_BOMMO, H9JEX6_BOMMO, H9JFA5_BOMMO, H9JG12_BOMMO, H9JHW6_BOMMO, H9JJN9_BOMMO, H9JLT6_BOMMO, H9JMQ5_BOMMO, H9JN71_BOMMO, H9JP62_BOMMO, H9JPM1_BOMMO, H9JSJ7_BOMMO, H9JX09_BOMMO, Q2F698_BOMMO
Mixed, incl. Neuron migration, and Intrinsic Pathway of Fibrin Clot Formation: H9IS84_BOMMO, H9J2M9_BOMMO, H9J599_BOMMO, H9JGF1_BOMMO, Serpin-27
Prp19 complex, and U2-type spliceosomal complex: H9IVG9_BOMMO, H9IY18_BOMMO, H9IYM9_BOMMO, H9IYZ6_BOMMO, H9J002_BOMMO, H9J060_BOMMO, H9J0V5_BOMMO, H9J0X4_BOMMO, H9J1M7_BOMMO, H9J621_BOMMO, H9J622_BOMMO, H9J8U7_BOMMO, H9J9K8_BOMMO, H9JA01_BOMMO, H9JB13_BOMMO, H9JEX6_BOMMO, H9JFA5_BOMMO, H9JG12_BOMMO, H9JHW6_BOMMO, H9JLT6_BOMMO, H9JMQ5_BOMMO, H9JN71_BOMMO, H9JP62_BOMMO, H9JX09_BOMMO, Q2F698_BOMMO
Mixed, incl. CRAL/TRIO domain, and Vitamin E: H9ITG8_BOMMO, H9ITS9_BOMMO, H9ITT5_BOMMO, H9ITT6_BOMMO, H9IVB1_BOMMO, H9IW31_BOMMO, H9IZZ7_BOMMO, H9J0U4_BOMMO, H9J152_BOMMO, H9J153_BOMMO, H9J168_BOMMO, H9J6Y1_BOMMO, H9J8G4_BOMMO, H9J8W3_BOMMO, H9J8W4_BOMMO, H9J8W5_BOMMO, H9JAN0_BOMMO, H9JEQ6_BOMMO, H9JG52_BOMMO, H9JH89_BOMMO, H9JHA4_BOMMO, H9JKR6_BOMMO, Cide-b, H9JSC0_BOMMO, H9JSC1_BOMMO, H9JSD0_BOMMO, H9JTM2_BOMMO, H9JTM3_BOMMO, H9JTM4_BOMMO, H9JTM5_BOMMO, H9JTW7_BOMMO, H9JU02_BOMMO, H9JU05_BOMMO, H9JUB0_BOMMO, H9JUE5_BOMMO, H9JUE6_BOMMO, H9JUQ5_BOMMO, H9JUQ6_BOMMO, H9JUQ9_BOMMO, H9JUR0_BOMMO
Mixed, incl. CRAL/TRIO domain, and Vitamin E: H9ITS9_BOMMO, H9IVB1_BOMMO, H9IW31_BOMMO, H9IZZ7_BOMMO, H9J0U4_BOMMO, H9J152_BOMMO, H9J153_BOMMO, H9J168_BOMMO, H9J6Y1_BOMMO, H9J8G4_BOMMO, H9J8W3_BOMMO, H9J8W4_BOMMO, H9J8W5_BOMMO, H9JAN0_BOMMO, H9JG52_BOMMO, H9JH89_BOMMO, H9JHA4_BOMMO, H9JKR6_BOMMO, Cide-b, H9JSC0_BOMMO, H9JSC1_BOMMO, H9JSD0_BOMMO, H9JTM2_BOMMO, H9JTM3_BOMMO, H9JTM4_BOMMO, H9JTM5_BOMMO, H9JTW7_BOMMO, H9JU02_BOMMO, H9JU05_BOMMO, H9JUB0_BOMMO, H9JUE6_BOMMO, H9JUQ5_BOMMO, H9JUQ6_BOMMO, H9JUQ9_BOMMO, H9JUR0_BOMMO
Mixed, incl. Vitamin E, and Lipid particle organization: H9ITS9_BOMMO, H9IZZ7_BOMMO, H9J0U4_BOMMO, H9J152_BOMMO, H9J153_BOMMO, H9J168_BOMMO, H9J6Y1_BOMMO, H9J8G4_BOMMO, H9J8W3_BOMMO, H9JG52_BOMMO, H9JHA4_BOMMO, Cide-b, H9JSC1_BOMMO, H9JSD0_BOMMO, H9JTM2_BOMMO, H9JTM3_BOMMO, H9JTM4_BOMMO, H9JU02_BOMMO, H9JU05_BOMMO, H9JUB0_BOMMO
Vitamin E, and Lipid particle organization: H9ITS9_BOMMO, H9J0U4_BOMMO, H9J152_BOMMO, H9J153_BOMMO, H9J8G4_BOMMO, H9JHA4_BOMMO, H9JSD0_BOMMO, H9JTM2_BOMMO, H9JTM3_BOMMO, H9JTM4_BOMMO, H9JU02_BOMMO, H9JU05_BOMMO
Prp19 complex, and Intron-binding protein aquarius N-terminus: H9IY18_BOMMO, H9IYM9_BOMMO, H9IYZ6_BOMMO, H9J002_BOMMO, H9J0V5_BOMMO, H9J1M7_BOMMO, H9J621_BOMMO, H9J622_BOMMO, H9J8U7_BOMMO, H9JFA5_BOMMO, H9JG12_BOMMO, H9JHW6_BOMMO, H9JLT6_BOMMO, H9JMQ5_BOMMO, H9JN71_BOMMO, H9JX09_BOMMO, Q2F698_BOMMO
Vitamin E, and Polysaccharide biosynthesis protein: H9ITS9_BOMMO, H9J8G4_BOMMO, H9JTM2_BOMMO, H9JTM4_BOMMO, H9JU05_BOMMO
Mixed, incl. NAD-retinol dehydrogenase activity, and Divergent CRAL/TRIO domain: H9J0U4_BOMMO, H9J152_BOMMO, H9J153_BOMMO, H9JHA4_BOMMO, H9JSD0_BOMMO
Mixed, incl. Apoptosis, and Zona pellucida (ZP) domain: H9IZZ7_BOMMO, H9J168_BOMMO, H9J6Y1_BOMMO, H9JG52_BOMMO, Cide-b, H9JUB0_BOMMO
CRAL/TRIO domain, and Divergent CRAL/TRIO domain: H9IVB1_BOMMO, H9IW31_BOMMO, H9J8W4_BOMMO, H9J8W5_BOMMO, H9JKR6_BOMMO, H9JSC0_BOMMO, H9JTM5_BOMMO, H9JTW7_BOMMO, H9JUE6_BOMMO, H9JUQ5_BOMMO, H9JUQ6_BOMMO, H9JUQ9_BOMMO, H9JUR0_BOMMO
Prp19 complex, and U2-type catalytic step 2 spliceosome: H9IYM9_BOMMO, H9IYZ6_BOMMO, H9J002_BOMMO, H9J0V5_BOMMO, H9J8U7_BOMMO, H9JFA5_BOMMO, H9JG12_BOMMO, H9JHW6_BOMMO, H9JLT6_BOMMO, H9JN71_BOMMO, H9JX09_BOMMO, Q2F698_BOMMO
CRAL/TRIO domain, and Bestrophin, RFP-TM, chloride channel: H9IVB1_BOMMO, H9J8W4_BOMMO, H9J8W5_BOMMO, H9JKR6_BOMMO, H9JUE6_BOMMO, H9JUQ5_BOMMO, H9JUQ9_BOMMO
Prp19 complex: H9IYM9_BOMMO, H9JFA5_BOMMO, H9JG12_BOMMO, H9JX09_BOMMO, Q2F698_BOMMO
Mixed, incl. Nuclear membrane protein complex, and Mitochondrial Uncoupling: H9ITN4_BOMMO, H9ITN5_BOMMO, H9IUH4_BOMMO, H9J7Y2_BOMMO, H9J7Y3_BOMMO, H9J983_BOMMO, H9JAT9_BOMMO, H9JCS2_BOMMO, H9JEN0_BOMMO, H9JHK3_BOMMO, H9JKR1_BOMMO, H9JKX5_BOMMO, H9JKX6_BOMMO, H9JLR8_BOMMO, H9JLR9_BOMMO, H9JLS0_BOMMO, H9JM98_BOMMO, H9JU70_BOMMO, BmFABP2
Mixed, incl. Nuclear membrane protein complex, and Mitochondrial Uncoupling: H9IUH4_BOMMO, H9J7Y2_BOMMO, H9J7Y3_BOMMO, H9J983_BOMMO, H9JAT9_BOMMO, H9JCS2_BOMMO, H9JHK3_BOMMO, H9JKR1_BOMMO, H9JKX5_BOMMO, H9JKX6_BOMMO, H9JLR9_BOMMO, H9JLS0_BOMMO, H9JU70_BOMMO, BmFABP2
